Organism: Olea europaea
Source: MapMan bin assignment (PLAZA 5.0)

Genes assigned to this bin (1):
- Oeu038346.1

MapMan bin: RNA biosynthesis > RNA polymerase II-dependent transcription > transcription co-activation > MEDIATOR complex > regulatory kinase module > component CDK8
Identifier: 15.3.4.4.4.3
Parent bin: RNA biosynthesis > RNA polymerase II-dependent transcription > transcription co-activation > MEDIATOR complex > regulatory kinase module
